A KEGG organism pathway
Organism: Frateuria edaphi (Prokaryotes > Bacteria > other Gammaproteobacteria > Frateuria)
Derived from the reference map by orthology, which does not show that the pathway is active here.

## Reactions
D-Glucose 1-phosphate => dTDP-glucose. dTTP + D-Glucose 1-phosphate <=> Diphosphate + dTDP-glucose (R02328, EC 2.7.7.24). Catalysed by glucose-1-phosphate thymidylyltransferase: rfbA (LQ772_13545).
dTDP-glucose => dTDP-4-oxo-6-deoxy-D-glucose. dTDP-glucose <=> dTDP-4-oxo-6-deoxy-D-glucose + H2O (R06513, EC 4.2.1.46). Catalysed by dTDP-glucose 4,6-dehydratase: rfbB (LQ772_13540).

This pathway is Acarbose and validamycin biosynthesis - Frateuria edaphi.
KEGG pathway fed00525
Class: Metabolism > Biosynthesis of other secondary metabolites
